MapMan bin: RNA biosynthesis > organelle machinery > RNA polymerase activities > plastid-encoded RNA polymerase (PEP) complex > essential co-factor components > component PAP5/TAC12
Species: Digitaria exilis
Database: MapMan bin assignment (PLAZA 5.0)
Identifier: 15.6.1.2.2.5
Parent bin: RNA biosynthesis > organelle machinery > RNA polymerase activities > plastid-encoded RNA polymerase (PEP) complex > essential co-factor components

Genes assigned to this bin (2):
- Dexi5A01G0028230
- Dexi5B01G0028460
